LPS lipid A biosynthesis in Sulfobacillus acidophilus DSM 10332

Class: Bacterial outer membrane biogenesis. Proteins placed by automatic annotation (unreviewed entries).

Member: UDP-N-acetylglucosamine diphosphorylase (EC 2.7.7.23); glucosamine-1-phosphate N-acetyltransferase (EC 2.3.1.157). Genes: glmU (Sulac_0173, G8TWA2)
  N-acetyl-alpha-D-glucosamine 1-phosphate + UTP + H(+) = UDP-N-acetyl-alpha-D-glucosamine + diphosphate [RHEA:13509]
  alpha-D-glucosamine 1-phosphate + acetyl-CoA = N-acetyl-alpha-D-glucosamine 1-phosphate + CoA + H(+) [RHEA:13725]
